MapMan bin: Lipid metabolism > fatty acid biosynthesis > mitochondrial fatty acid synthase (mtFAS) system > malonyl-CoA:ACP transacylase (MCAT)
Species: Eragrostis curvula
Database: MapMan bin assignment (PLAZA 5.0)
Identifier: 5.1.5.4
Parent bin: Lipid metabolism > fatty acid biosynthesis > mitochondrial fatty acid synthase (mtFAS) system

Genes assigned to this bin (1):
- EJB05_07031
